Organism: Parastrongyloides trichosuri. Proteins placed by automatic annotation (unreviewed entries).

Other members. Genes: A0A0N4ZB93, A0A0N4ZUI2

Pathway: carnitine biosynthesis (amine and polyamine biosynthesis) in Parastrongyloides trichosuri.
